Thiamine diphosphate biosynthesis in Streptococcus ictaluri 707-05

Class: Cofactor biosynthesis. Proteins placed by automatic annotation (unreviewed entries).

Member: tRNA uracil 4-sulfurtransferase (EC 2.8.1.4). Genes: thiI (STRIC_1457, G5K3T5)
  [ThiI sulfur-carrier protein]-S-sulfanyl-L-cysteine + a uridine in tRNA + 2 reduced [2Fe-2S]-[ferredoxin] + ATP + H(+) = [ThiI sulfur-carrier protein]-L-cysteine + a 4-thiouridine in tRNA + 2 oxidized [2Fe-2S]-[ferredoxin] + AMP + diphosphate [RHEA:24176]
  [ThiS sulfur-carrier protein]-C-terminal Gly-Gly-AMP + S-sulfanyl-L-cysteinyl-[cysteine desulfurase] + AH2 = [ThiS sulfur-carrier protein]-C-terminal-Gly-aminoethanethioate + L-cysteinyl-[cysteine desulfurase] + A + AMP + 2 H(+) [RHEA:43340]
